One subsystem of Gut microbiome atlas model msp_1266, a genome-scale metabolic model of [Acidiphilium] sp. CAG:727 (metagenomic species pangenome msp_1266): 15 reactions.
The model file names no subsystems; reactions are grouped by the subsystem or pathway that their identifiers have in BiGG, VMH, KEGG or MetaCyc, so a group may be only a fragment of its pathway.

reaction | equation | compartment | EC | gene rule | PMID
beta-D-Glucoside glucohydrolase | H2O + CELB => 2 beta-D-Glucose | cytosol | 3.2.1.21 | - | -
1,4-beta-D-Glucan glucohydrolase | H2O + CELB => 2 D-Glucose | cytosol | 3.2.1.74, 3.2.1.21 | - | -
Cellobiose:orthophosphate alpha-D-glucosyltransferase | Phosphate + H+ + CELB <=> D-Glucose + Glucose-1-phosphate | cytosol | 2.4.1.20 | - | -
Amylomaltase (maltotriose) | Maltose + Amylotriose <=> D-Glucose + Maltotetraose | cytosol | 2.4.1.25 | - | -
Amylomaltase (maltotetraose) | Maltose + Maltotetraose <=> D-Glucose + Maltopentaose | cytosol | 2.4.1.25 | - | -
Amylomaltase (maltopentaose) | Maltose + Maltopentaose <=> D-Glucose + Maltohexaose | cytosol | 2.4.1.25 | - | -
ATP:alpha-D-glucose-1-phosphate adenyltransferase | ATP + Glucose-1-phosphate <=> PPi + ADPglucose | cytosol | 2.7.7.27 | - | -
CTP:D-glucose-1-phosphate cytidylyltransferase | CTP + Glucose-1-phosphate <=> PPi + CDP-glucose | cytosol | 2.7.7.33 | - | -
1,4-alpha-D-Glucan:orthophosphate alpha-D-glucosyltransferase | Phosphate + H+ + Starch <=> Glucose-1-phosphate + Amylose | cytosol | 2.4.1.1 | - | -
UDP-D-glucuronate carboxy-lyase | H+ + UDPglucuronate <=> CO2 + UDP-xylose | cytosol | 4.1.1.35 | - | -
Protein-N(pai)-phosphohistidine:sugar N(pai)-phosphotransferase | H+ + Sucrose + Protein N-pros-phosphohistidine => 6-Phosphosucrose + Protein histidine | cytosol | 2.7.1.69 | - | -
Cyclomaltodextrin dextrin-hydrolase (decyclizing) | H2O + Cyclomaltodextrin => Maltodextrin | cytosol | 3.2.1.54 | - | -
D-Glucoside glucohydrolase | H2O + D-Glucoside => D-Glucose + ROH | cytosol | 3.2.1.21 | - | -
1,4-alpha-D-Glucan maltohydrolase | Starch => 4 D-Glucose + Maltose | cytosol | 3.2.1.2 | - | -
alpha-D-Glucoside glucohydrolase | H2O + Maltose => 2 D-Glucose | cytosol | 3.2.1.20 | - | -

Subsystem: Starch and sucrose metabolism